A KEGG organism pathway
Organism: Methylomarinum roseum (Prokaryotes > Bacteria > other Gammaproteobacteria > Methylomarinum)
Derived from the reference map by orthology, which does not show that the pathway is active here.

## Reactions
  trans-Cinnamate => cis-3-(3-Carboxyethenyl)-3,5-cyclohexadiene-1,2-diol. trans-Cinnamate + Oxygen + NADH + H+ <=> cis-3-(3-Carboxyethenyl)-3,5-cyclohexadiene-1,2-diol + NAD+ (R06783, EC 1.14.12.19). Catalysed by 3-phenylpropionate/trans-cinnamate dioxygenase ferredoxin reductase component: Q9L42_015815; 3-phenylpropionate/trans-cinnamate dioxygenase ferredoxin component: Q9L42_014930.
  Phenylpropanoate => cis-3-(Carboxy-ethyl)-3,5-cyclo-hexadiene-1,2-diol. Phenylpropanoate + Oxygen + NADH + H+ <=> cis-3-(Carboxy-ethyl)-3,5-cyclo-hexadiene-1,2-diol + NAD+ (R06782, EC 1.14.12.19). Catalysed by 3-phenylpropionate/trans-cinnamate dioxygenase ferredoxin reductase component: Q9L42_015815; 3-phenylpropionate/trans-cinnamate dioxygenase ferredoxin component: Q9L42_014930.
  Phenylpyruvate <=> L-Phenylalanine. L-Phenylalanine + 2-Oxoglutarate <=> Phenylpyruvate + L-Glutamate (R00694, EC 2.6.1.1, 2.6.1.9). Catalysed by aspartate aminotransferase: Q9L42_016305; histidinol-phosphate aminotransferase: hisC (Q9L42_007335), hisC (Q9L42_015450).
  Phenylpyruvate <=> 2-Hydroxy-3-phenylpropenoate (R01378, EC 5.3.2.1). Catalysed by phenylpyruvate tautomerase: Q9L42_012355.
  D-Phenylalanine <=> Phenylpyruvate. D-Phenylalanine + 2-Oxoglutarate <=> Phenylpyruvate + D-Glutamate (R01582, EC 2.6.1.21). Catalysed by D-alanine transaminase: Q9L42_001785.

The pathway described above: Phenylalanine metabolism - Methylomarinum roseum
KEGG pathway mech00360
Class: Metabolism > Amino acid metabolism
